L-kynurenine degradation in Pseudovibrio exalbescens

Class: Amino-acid degradation. Proteins placed by automatic annotation (unreviewed entries).

Sub-pathway: L-alanine and anthranilate from L-kynurenine
Step 1 of 1: kynureninase (EC 3.7.1.3). Genes: kynU (A3843_06925, A0A1U7JHG3)
  L-kynurenine + H2O = anthranilate + L-alanine + H(+) [RHEA:16813]
  3-hydroxy-L-kynurenine + H2O = 3-hydroxyanthranilate + L-alanine + H(+) [RHEA:25143]
